Purine and Pyrimidine Biosynthesis in Aquimarina muelleri DSM 19832
Subsystem of EMBL GEMs Aquimarina muelleri DSM 19832, a genome-scale metabolic model of Aquimarina muelleri DSM 19832. It holds 21 reactions and 20 genes.
The model file names no subsystems; reactions are grouped by the subsystem or pathway that their identifiers have in BiGG, VMH, KEGG or MetaCyc, so a group may be only a fragment of its pathway.

- L-Aspartate + GTP + IMP → N6-(1,2-Dicarboxyethyl)-AMP + GDP + 2 H+ + Phosphate in the cytosol. Adenylosuccinate synthase (EC 6.3.4.4), encoded by WP_027411247.1.
- N6-(1,2-Dicarboxyethyl)-AMP ⇌ AMP + Fumarate in the cytosol. Adenylsuccinate lyase (EC 4.3.2.2), encoded by WP_027413262.1.
- (S)-2-[5-Amino-1-(5-phospho-D-ribosyl)imidazole-4-carboxamido]succinate ⇌ 5-Amino-1-(5-Phospho-D-ribosyl)imidazole-4-carboxamide + Fumarate in the cytosol. Adenylosuccinate lyase (EC 4.3.2.2), encoded by WP_027413262.1.
- 10-Formyltetrahydrofolate + 5-Amino-1-(5-Phospho-D-ribosyl)imidazole-4-carboxamide ⇌ 5-Formamido-1-(5-phospho-D-ribosyl)imidazole-4-carboxamide + 5,6,7,8-Tetrahydrofolate in the cytosol. Phosphoribosylaminoimidazolecarboxamide formyltransferase (EC 2.1.2.3), encoded by WP_027411403.1.
- H2O + IMP ⇌ 5-Formamido-1-(5-phospho-D-ribosyl)imidazole-4-carboxamide in the cytosol. IMP cyclohydrolase (EC 3.5.4.10), encoded by WP_027411403.1.
- 10-Formyltetrahydrofolate + N1-(5-Phospho-D-ribosyl)glycinamide ⇌ N2-Formyl-N1-(5-phospho-D-ribosyl)glycinamide + H+ + 5,6,7,8-Tetrahydrofolate in the cytosol. Phosphoribosylglycinamide formyltransferase (EC 2.1.2.2), encoded by WP_027411822.1.
- ATP + N2-Formyl-N1-(5-phospho-D-ribosyl)glycinamide + L-Glutamine + H2O → ADP + 2-(Formamido)-N1-(5-phospho-D-ribosyl)acetamidine + L-Glutamate + H+ + Phosphate in the cytosol. Phosphoribosylformylglycinamidine synthase (EC 6.3.5.3), encoded by WP_027411751.1.
- ATP + 2-(Formamido)-N1-(5-phospho-D-ribosyl)acetamidine → ADP + 5-amino-1-(5-phospho-D-ribosyl)imidazole + 2 H+ + Phosphate in the cytosol. Phosphoribosylaminoimidazole synthase (EC 6.3.3.1), encoded by WP_027413489.1 or WP_027413784.1.
- L-Aspartate + Carbamoyl phosphate → N-Carbamoyl-L-aspartate + H+ + Phosphate in the cytosol. Aspartate carbamoyltransferase (EC 2.1.3.2), encoded by WP_027411140.1.
- (S)-Dihydroorotate + H2O ⇌ N-Carbamoyl-L-aspartate + H+ in the cytosol. Dihydroorotase (EC 3.5.2.3), encoded by WP_027411223.1 or WP_027412606.1.
- ATP + L-Glutamine + H2O + UTP → ADP + CTP + L-Glutamate + 2 H+ + Phosphate in the cytosol. CTP synthase (glutamine) (EC 6.3.4.2), encoded by WP_027411262.1.
- (S)-Dihydroorotate + Ubiquinone-8 → Orotate + Ubiquinol-8 in the cytosol. Dihydoorotic acid dehydrogenase (quinone8), encoded by WP_027414144.1.
- Orotidine 5'-phosphate + Diphosphate ⇌ Orotate + 5-Phospho-alpha-D-ribose 1-diphosphate in the cytosol. Orotate phosphoribosyltransferase (EC 2.4.2.10), encoded by WP_027412088.1.
- L-Glutamine + H2O + 5-Phospho-alpha-D-ribose 1-diphosphate → L-Glutamate + Diphosphate + 5-Phospho-beta-D-ribosylamine in the cytosol. Glutamine phosphoribosyldiphosphate amidotransferase (EC 2.4.2.14), encoded by WP_027411825.1.
- ATP + Glycine + 5-Phospho-beta-D-ribosylamine ⇌ ADP + N1-(5-Phospho-D-ribosyl)glycinamide + H+ + Phosphate in the cytosol. Phosphoribosylglycinamide synthase (EC 6.3.4.13), encoded by WP_027413489.1.
- (S)-Dihydroorotate + Menaquinone 8 → Menaquinol 8 + Orotate in the cytosol. Dihydroorotic acid (menaquinone-8), encoded by WP_027414144.1.
- H2O + IMP + NAD+ → H+ + NADH + Xanthosine 5'-phosphate in the cytosol. IMP dehydrogenase (EC 1.1.1.205), encoded by WP_027411597.1 or WP_027414126.1.
- ATP + L-Glutamine + H2O + Xanthosine 5'-phosphate → AMP + L-Glutamate + GMP + 2 H+ + Diphosphate in the cytosol. GMP synthase (EC 6.3.5.2), encoded by WP_027411298.1.
- DATP + GMP ⇌ DADP + GDP in the cytosol. Guanylate kinase  GMPdATP (EC 2.7.4.8), encoded by WP_027413527.1.
- H+ + Orotidine 5'-phosphate → CO2 + UMP in the cytosol. Orotidine-5'-phosphate decarboxylase (EC 4.1.1.23), encoded by WP_027411380.1.
- 5-amino-1-(5-phospho-D-ribosyl)imidazole-4-carboxylate + L-Aspartate + ATP → (S)-2-[5-Amino-1-(5-phospho-D-ribosyl)imidazole-4-carboxamido]succinate + ADP + H+ + Phosphate in the cytosol. Phosphoribosylaminoimidazolesuccinocarboxamide synthase (EC 6.3.2.6), encoded by WP_027411718.1.

Genes: WP_027413262.1, WP_027411247.1, WP_027411403.1, WP_027411140.1, WP_027411262.1, WP_027414144.1, WP_027411223.1, WP_027412606.1, WP_027411822.1, WP_027413527.1, WP_027411825.1, WP_027411298.1, WP_027411597.1, WP_027414126.1, WP_027411380.1, WP_027412088.1, WP_027413489.1, WP_027413784.1, WP_027411718.1, WP_027411751.1